Pathway: Tyrosine metabolism - Legionella oakridgensis
KEGG pathway lok00350
Organism: Legionella oakridgensis (Prokaryotes > Bacteria > other Gammaproteobacteria > Legionella)
The steps and any description are KEGG's general ones. This genome's genes are matched to them by orthology.
Class: Metabolism > Amino acid metabolism

Tyrosine degradation, tyrosine => homogentisate (module M00044, partly present):
1) L-Tyrosine <=> 3-(4-Hydroxyphenyl)pyruvate. L-Tyrosine + 2-Oxoglutarate <=> 3-(4-Hydroxyphenyl)pyruvate + L-Glutamate (R00734, EC 2.6.1.1, 2.6.1.9). Catalysed by aspartate aminotransferase: Loa_02862; histidinol-phosphate aminotransferase: Loa_01063, Loa_01076.
2) 3-(4-Hydroxyphenyl)pyruvate => Homogentisate. 3-(4-Hydroxyphenyl)pyruvate + Oxygen <=> Homogentisate + CO2 (R02521, EC 1.13.11.27). Catalysed by 4-hydroxyphenylpyruvate dioxygenase: Loa_01829.
3) Homogentisate => 4-Maleylacetoacetate. Homogentisate + Oxygen <=> 4-Maleylacetoacetate (R02519, EC 1.13.11.5). Catalysed by homogentisate 1,2-dioxygenase: Loa_01972.
4) 4-Maleylacetoacetate <=> 4-Fumarylacetoacetate (R03181, EC 5.2.1.2). Catalysed by maleylacetoacetate isomerase: Loa_01832.
5) 4-Fumarylacetoacetate => Acetoacetate + Fumarate. Acetoacetate + Fumarate <=> 4-Fumarylacetoacetate + H2O (R01364, EC 3.7.1.2). Catalysed by fumarylacetoacetate (FAA) hydrolase: Loa_01831.

Further reactions:
* 5-Carboxymethyl-2-hydroxymuconate <=> 5-Carboxy-2-oxohept-3-enedioate (R04379, EC 5.3.3.10). Catalysed by 5-carboxymethyl-2-hydroxymuconate isomerase: Loa_02011.
* Tyramine => 4-Hydroxyphenylacetaldehyde. Tyramine + H2O + Oxygen <=> 4-Hydroxyphenylacetaldehyde + Ammonia + Hydrogen peroxide (R02382, EC 1.4.3.4). Catalysed by monoamine oxidase: Loa_00117.
* Succinate semialdehyde => Succinate. Succinate semialdehyde + NAD+ + H2O <=> Succinate + NADH + H+ (R00713, EC 1.2.1.16). Catalysed by succinate-semialdehyde dehydrogenase / glutarate-semialdehyde dehydrogenase: Loa_01525.
* Succinate semialdehyde => Succinate. Succinate semialdehyde + NADP+ + H2O <=> Succinate + NADPH + H+ (R00714, EC 1.2.1.16, 1.2.1.79). Catalysed by succinate-semialdehyde dehydrogenase / glutarate-semialdehyde dehydrogenase: Loa_01525.
* Dopamine => 3,4-Dihydroxyphenylacetaldehyde. Dopamine + H2O + Oxygen <=> 3,4-Dihydroxyphenylacetaldehyde + Ammonia + Hydrogen peroxide (R04300, EC 1.4.3.4). Catalysed by monoamine oxidase: Loa_00117.
* 3-Methoxytyramine => 3-Methoxy-4-hydroxyphenylacetaldehyde. 3-Methoxytyramine + H2O + Oxygen <=> 3-Methoxy-4-hydroxyphenylacetaldehyde + Hydrogen peroxide + Ammonia (R04890, EC 1.4.3.4). Catalysed by monoamine oxidase: Loa_00117.
* L-Noradrenaline => 3,4-Dihydroxymandelaldehyde. L-Noradrenaline + H2O + Oxygen <=> 3,4-Dihydroxymandelaldehyde + Ammonia + Hydrogen peroxide (R02532, EC 1.4.3.4). Catalysed by monoamine oxidase: Loa_00117.
* L-Normetanephrine => 3-Methoxy-4-hydroxyphenylglycolaldehyde. L-Normetanephrine + H2O + Oxygen <=> 3-Methoxy-4-hydroxyphenylglycolaldehyde + Ammonia + Hydrogen peroxide (R04893, EC 1.4.3.4). Catalysed by monoamine oxidase: Loa_00117.
* L-Adrenaline => 3,4-Dihydroxymandelaldehyde. L-Adrenaline + H2O + Oxygen <=> 3,4-Dihydroxymandelaldehyde + Methylamine + Hydrogen peroxide (R02919, EC 1.4.3.4). Catalysed by monoamine oxidase: Loa_00117.
* L-Metanephrine => 3-Methoxy-4-hydroxyphenylglycolaldehyde. L-Metanephrine + H2O + Oxygen <=> 3-Methoxy-4-hydroxyphenylglycolaldehyde + Hydrogen peroxide + Methylamine (R04894, EC 1.4.3.4). Catalysed by monoamine oxidase: Loa_00117.
